Reactions with no subsystem in Streptomyces radiopugnans CGMCC 4 3519
Subsystem of EMBL GEMs Streptomyces radiopugnans CGMCC 4 3519, a genome-scale metabolic model of Streptomyces radiopugnans CGMCC 4 3519. It holds 19 reactions and 12 genes.

1. Arsenate reductase (thioredoxin), EC 1.20.4.4
   Arsenate + Reduced thioredoxin → Arsenite + H2O + Oxidized thioredoxin  (cytosol)
   Genes: WP_093658088.1

2. 4 carboxymuconolactone decarboxylase, EC 4.1.1.44
   4-Carboxymuconolactone → CO2 + H+ + 5-Oxo-4,5-dihydrofuran-2-acetate  (cytosol)

3. Cysteine lyase (nadph)
   L-Cysteine + H+ + NADPH → L-Alanine + Hydrogen sulfide + NADP+  (cytosol)
   Genes: WP_093655834.1

4. Biomass reaction
   0.000215957 10-Formyltetrahydrofolate + 0.497466 L-Alanine + 0.000215957 S-Adenosyl-L-methionine + 0.286451 L-Arginine + 0.233442 L-Asparagine + 0.233442 L-Aspartate + 52.4155 ATP + 0.00504062 Calcium + 0.00504062 Chloride + 0.000557809 CoA + 9.68419e-05 Co2+ + 0.129292 CTP + 0.000686609 Cu2+ + 0.0886878 L-Cysteine + 0.0253397 DATP + 0.0261638 DCTP + 0.0261638 DGTP + 0.0253397 DTTP + 0.000215957 FAD + 0.00650293 Fe2+ + 0.00756142 Fe3+ + 0.254849 L-Glutamine + 0.254849 L-Glutamate + 0.59329 Glycine + 0.208303 GTP + 47.0666 H2O + 0.0917461 L-Histidine + 0.281354 L-Isoleucine + 0.189029 Potassium + 0.436303 L-Leucine + 0.332324 L-Lysine + 0.148832 L-Methionine + 0.00840103 Magnesium + 0.000215957 5,10-Methylenetetrahydrofolate + 0.000669178 Mn2+ + 9.68419e-05 Menaquinol 8 + 0.00177318 NAD+ + 0.000432883 NADP+ + 0.179414 L-Phenylalanine + 0.214074 L-Proline + 0.000215957 Pyridoxal 5'-phosphate + 0.000215957 Riboflavin + 0.208977 L-Serine + 0.004201 Sulfate + 0.000215957 5,6,7,8-Tetrahydrofolate + 0.000215957 Thiamine diphosphate + 0.245675 L-Threonine + 0.0550478 L-Tryptophan + 0.133541 L-Tyrosine + 0.0968419 Undecaprenyl-diphospho-N-acetylmuramoyl-(N-acetylglucosamine)-L-ala-D-glu-meso-2,6-diaminopimeloyl-D-ala-D-ala + 0.139553 UTP + 0.409798 L-Valine + 0.000330231 Zinc → 52.2462 ADP + 52.2462 H+ + 52.242 Phosphate + 0.749462 Diphosphate  (cytosol)

5. 3 hydroxyacyl CoA dehydratase  3 hydroxydodecanoyl CoA
   (S)-3-Hydroxydodecanoyl-CoA ⇌ H2O + Trans Dodec 2 enoyl CoA  (cytosol)
   Genes: WP_093656081.1 or WP_093661758.1

6. NAD(P)H-flavin oxidoreductase, EC 1.5.1.39
   Reduced FMN + NADP+ → FMN + H+ + NADPH  (cytosol)
   Genes: WP_093655944.1

7. 3 hydroxyacyl CoA dehydrogenase  acetoacetyl CoA
   Acetoacetyl-CoA + H+ + NADH ⇌ NAD+ + S 3 Hydroxybutyryl CoA  (cytosol)
   Genes: WP_093661923.1

8. 3 hydroxyacyl CoA dehydratase  3 hydroxybutanoyl CoA
   S 3 Hydroxybutyryl CoA ⇌ Crotonoyl-CoA + H2O  (cytosol)
   Genes: WP_093656081.1 or WP_093661758.1

9. Acetohydroxy acid isomeroreductase, EC 1.1.1.86
   (S)-2-Acetolactate + H+ + NADPH → (R)-2,3-Dihydroxy-3-methylbutanoate + NADP+  (cytosol)
   Genes: WP_093663301.1

10. 3-ketoacyl-CoA thiolase, EC 2.3.1.9
   3-Oxohexanoyl-CoA + CoA → Acetyl-CoA + Butanoyl-CoA  (cytosol)
   Genes: WP_093656270.1

11. Hydroxymethylglutaryl CoA synthase (ir), EC 2.3.3.10
   Acetoacetyl-CoA + Acetyl-CoA + H2O → CoA + H+ + Hydroxymethylglutaryl CoA  (cytosol)

12. 3-ketoacyl-CoA thiolase, EC 2.3.1.9
   3-Oxooctanoyl-CoA + CoA → Acetyl-CoA + Hexanoyl-CoA (n-C6:0CoA)  (cytosol)
   Genes: WP_093656270.1

13. 3-ketoacyl-CoA thiolase, EC 2.3.1.9
   3-Oxodecanoyl-CoA + CoA → Acetyl-CoA + Octanoyl-CoA (n-C8:0CoA)  (cytosol)
   Genes: WP_093656270.1

14. 3-ketoacyl-CoA thiolase, EC 2.3.1.9
   3-Oxododecanoyl-CoA + CoA → Acetyl-CoA + Decanoyl-CoA (n-C10:0CoA)  (cytosol)
   Genes: WP_093656270.1

15. 3-ketoacyl-CoA thiolase, EC 2.3.1.9
   3-Oxotetradecanoyl-CoA + CoA → Acetyl-CoA + Dodecanoyl-CoA (n-C12:0CoA)  (cytosol)
   Genes: WP_093656270.1

16. 3-ketoacyl-CoA thiolase, EC 2.3.1.9
   3-Oxohexadecanoyl-CoA + CoA → Acetyl-CoA + Tetradecanoyl-CoA (n-C14:0CoA)  (cytosol)
   Genes: WP_093656270.1

17. Nicotinate phosphoribosyltransferase
   Nicotinate D-ribonucleotide + Diphosphate ⇌ H+ + Nicotinate + 5-Phospho-alpha-D-ribose 1-diphosphate  (cytosol)
   Genes: WP_093654144.1

18. Phosphoglycerate kinase
   3-Phospho-D-glyceroyl phosphate + ADP ⇌ 3-Phospho-D-glycerate + ATP  (cytosol)
   Genes: WP_093655369.1

19. Phosphoglycerate mutase, EC 5.4.2.12
   3-Phospho-D-glycerate ⇌ D-Glycerate 2-phosphate  (cytosol)
   Genes: WP_093654508.1 or WP_093662684.1